A KEGG organism pathway
Organism: Methanomethylophilus alvi (Prokaryotes > Archaea > Thermoplasmatota > Methanomethylophilus)
The steps and any description are KEGG's general ones. This genome's genes are matched to them by orthology.

Reactions:
  L-Tyrosine <=> 3-(4-Hydroxyphenyl)pyruvate. L-Tyrosine + 2-Oxoglutarate <=> 3-(4-Hydroxyphenyl)pyruvate + L-Glutamate (R00734, EC 2.6.1.1, 2.6.1.9). Catalysed by aspartate aminotransferase: MMALV_01630; histidinol-phosphate aminotransferase: MMALV_00840, MMALV_04980.
  Prephenate => 3-(4-Hydroxyphenyl)pyruvate. Prephenate + NAD+ <=> 3-(4-Hydroxyphenyl)pyruvate + CO2 + NADH + H+ (R01728, EC 1.3.1.12). Catalysed by prephenate dehydrogenase: MMALV_01200; chorismate mutase / prephenate dehydrogenase: MMALV_03300.

This pathway is Novobiocin biosynthesis - Methanomethylophilus alvi.
KEGG pathway max00401
Class: Metabolism > Biosynthesis of other secondary metabolites
